Ergothioneine biosynthesis in Actinocrinis puniceicyclus

Class: Amino-acid biosynthesis. Proteins placed by automatic annotation (unreviewed entries).

Member: glutamate--cysteine ligase (EC 6.3.2.2). Genes: egtA (KGA66_04975, A0A8J7WMG1)
  L-cysteine + L-glutamate + ATP = gamma-L-glutamyl-L-cysteine + ADP + phosphate + H(+) [RHEA:13285]
Member: gamma-glutamyl hercynylcysteine S-oxide synthase (EC 1.14.99.50). Genes: egtB (KGA66_04970, A0A8J7WHL0)
  gamma-L-glutamyl-L-cysteine + hercynine + O2 = gamma-L-glutamyl-hercynylcysteine S-oxide + H2O [RHEA:42672]
